A KEGG organism pathway
Organism: Varibaculum cambriense (Prokaryotes > Bacteria > Actinomycetota > Varibaculum)
Derived from the reference map by orthology, which does not show that the pathway is active here.

[Reaction sequence 1 (genes listed for only part of it)]
(1) 3-Phospho-D-glycerate => 3-Phosphonooxypyruvate. 3-Phospho-D-glycerate + NAD+ <=> 3-Phosphonooxypyruvate + NADH + H+ (R01513, EC 1.1.1.95). Catalysed by D-3-phosphoglycerate dehydrogenase / 2-oxoglutarate reductase: CYK25_005850, serA (CYK25_006020).
(2) 3-Phosphonooxypyruvate => O-Phospho-L-serine. O-Phospho-L-serine + 2-Oxoglutarate <=> 3-Phosphonooxypyruvate + L-Glutamate (R04173, EC 2.6.1.52). Catalysed by phosphoserine aminotransferase: serC (CYK25_002290).
(3) O-Phospho-L-serine => L-Serine. Reaction R00582. No gene is listed for this step.

[Further reactions]
* 2-Phospho-D-glycerate <=> Phosphoenolpyruvate. 2-Phospho-D-glycerate <=> Phosphoenolpyruvate + H2O (R00658, EC 4.2.1.11). Catalysed by enolase 1/2/3: eno (CYK25_000865).
* Acetate <=> Acetyl phosphate. ATP + Acetate <=> ADP + Acetyl phosphate (R00315, EC 2.7.2.1). Catalysed by acetate kinase: CYK25_005195.
* Acetyl phosphate <=> Acetyl-CoA. Acetyl-CoA + Orthophosphate <=> CoA + Acetyl phosphate (R00230, EC 2.3.1.8). Catalysed by phosphate acetyltransferase: pta (CYK25_005190).
* Glycerone phosphate <=> D-Fructose 1,6-bisphosphate. D-Fructose 1,6-bisphosphate <=> Glycerone phosphate + D-Glyceraldehyde 3-phosphate (R01068, EC 4.1.2.13). Catalysed by fructose-bisphosphate aldolase, class II: fbaA (CYK25_002185).
* 2-Phospho-D-glycerate <=> 3-Phospho-D-glycerate (R01518, EC 5.4.2.11). Catalysed by 2,3-bisphosphoglycerate-dependent phosphoglycerate mutase: CYK25_010840.
* Acetyl-CoA => Pyruvate. 2 Reduced ferredoxin + Acetyl-CoA + CO2 + 2 H+ <=> 2 Oxidized ferredoxin + Pyruvate + CoA (R01196, EC 1.2.7.1). Catalysed by pyruvate ferredoxin oxidoreductase alpha subunit: porA (CYK25_000350); pyruvate ferredoxin oxidoreductase beta subunit: CYK25_000355; pyruvate ferredoxin oxidoreductase gamma subunit: CYK25_000345.

Name of this pathway: Methane metabolism - Varibaculum cambriense
KEGG pathway vcb00680
Class: Metabolism > Energy metabolism
